# Mitogen-activated protein kinase kinase kinase 1 without Magnesium (Aurora kinase A, AURKA, UniProt Q2TA06)

Organism: Bos taurus
EC: 2.7.11.1

## Regulation
GTPase HRas with GTP activates (+) Mitogen-activated protein kinase kinase kinase 1 without Magnesium
Mitogen-activated protein kinase kinase kinase 1 without Magnesium activates (+) Dual specificity mitogen-activated protein kinase kinase 1
Mitogen-activated protein kinase kinase kinase 1 without Magnesium activates (+) Dual specificity mitogen-activated protein kinase kinase 4
Activated Ras-related C3 botulinum toxin substrate 1 activates (+) Mitogen-activated protein kinase kinase kinase 1 without Magnesium
Mitogen-activated protein kinase kinase kinase 1 without Magnesium activates (+) Dual specificity mitogen-activated protein kinase kinase 4 and Phosphate
Evolutionarily conserved signaling intermediate in Toll pathway, mitochondrial activates (+) Mitogen-activated protein kinase kinase kinase 1 without Magnesium
Mitogen-activated protein kinase kinase kinase 1 without Magnesium activates (+) Inhibitor of nuclear factor kappa-B kinase
Ras-related C3 botulinum toxin substrate 1 activates (+) Mitogen-activated protein kinase kinase kinase 1 without Magnesium
Mitogen-activated protein kinase kinase kinase 1 without Magnesium activates (+) Mitogen-activated protein kinase 8 without Magnesium
Mitogen-activated protein kinase kinase kinase 1 without Magnesium activates (+) Mitogen-activated protein kinase 14 with Magnesium

## Function
Mitotic serine/threonine kinases that contributes to the regulation of cell cycle progression. Associates with the centrosome and the spindle microtubules during mitosis and plays a critical role in various mitotic events including the establishment of mitotic spindle, centrosome duplication, centrosome separation as well as maturation, chromosomal alignment, spindle assembly checkpoint, and cytokinesis. Required for initial activation of CDK1 at centrosomes. Phosphorylates numerous target proteins, including ARHGEF2, BORA, BRCA1, CDC25B, DLGP5, HDAC6, KIF2A, LATS2, NDEL1, PARD3, PPP1R2, PLK1, RASSF1, TACC3, p53/TP53 and TPX2. Regulates KIF2A tubulin depolymerase activity. Required for normal axon formation. Plays a role in microtubule remodeling during neurite extension. Important for microtubule formation and/or stabilization. Also acts as a key regulatory component of the p53/TP53 pathway, and particularly the checkpoint-response pathways critical for oncogenic transformation of cells, by phosphorylating and stabilizing p53/TP53. Phosphorylates its own inhibitors, the protein phosphatase type 1 (PP1) isoforms, to inhibit their activity (By similarity). Necessary for proper cilia disassembly prior to mitosis (By similarity). Interacts with SIRT2 (By similarity).